Organism: Metabacillus sediminilitoris. Proteins placed by automatic annotation (unreviewed entries).

Other members. Genes: E6W99_03325 (A0A4S4C5H4), E6W99_19445 (A0A4V3WET9), E6W99_16605 (A0A4V3WEY9)

Pathway: sucrose metabolism (glycan biosynthesis) in Metabacillus sediminilitoris.
